A KEGG organism pathway
Organism: Balearica regulorum gibbericeps (East African grey crowned-crane) (Eukaryotes > Animals > Birds > other Neoaves)
Derived from the reference map by orthology, which does not show that the pathway is active here.
Only part of this genome's gene assignments is listed here.

[Reaction sequence 1]
1. D-Mannose => D-Mannose 6-phosphate. ATP + D-Mannose <=> ADP + D-Mannose 6-phosphate (R01326, EC 2.7.1.1). Catalysed by hexokinase: HK3 (104634208), HK1 (104636348), HK2 (104638278), HKDC1 (104643053).
2. D-Mannose 6-phosphate <=> D-Mannose 1-phosphate (R01818, EC 5.4.2.8). Catalysed by phosphomannomutase: PMM2 (104629917), PMM1 (104633586).
3. D-Mannose 1-phosphate => GDP-mannose. GTP + D-Mannose 1-phosphate <=> Diphosphate + GDP-mannose (R00885, EC 2.7.7.13). Catalysed by mannose-1-phosphate guanylyltransferase: GMPPA (104643314).

[Further reactions]
  GDP-4-dehydro-6-deoxy-D-mannose => GDP-L-fucose. GDP-L-fucose + NADP+ <=> GDP-4-dehydro-6-deoxy-D-mannose + NADPH + H+ (R05692, EC 1.1.1.271). Catalysed by GDP-L-fucose synthase: GFUS (104641212).
  D-Fructose => D-Fructose 6-phosphate. ATP + D-Fructose <=> ADP + D-Fructose 6-phosphate (R00760, EC 2.7.1.1). Catalysed by hexokinase: HK3, HK1, HK2, HKDC1.
  D-Fructose 6-phosphate => D-Fructose 1,6-bisphosphate. ATP + D-Fructose 6-phosphate <=> ADP + D-Fructose 1,6-bisphosphate (R00756, EC 2.7.1.11). Catalysed by 6-phosphofructokinase 1: PFKP (104639601).
  D-Fructose 1,6-bisphosphate => D-Fructose 6-phosphate. D-Fructose 1,6-bisphosphate + H2O <=> D-Fructose 6-phosphate + Orthophosphate (R00762, EC 3.1.3.11). Catalysed by fructose-1,6-bisphosphatase I: FBP2 (104642689), 104642691.
  D-Fructose 1,6-bisphosphate <=> D-Glyceraldehyde 3-phosphate. D-Fructose 1,6-bisphosphate <=> Glycerone phosphate + D-Glyceraldehyde 3-phosphate (R01068, EC 4.1.2.13). Catalysed by fructose-bisphosphate aldolase, class I: ALDOC (104629354), ALDOB (104634012), ALDOA (104640544).
  D-Glyceraldehyde 3-phosphate <=> Glycerone phosphate (R01015, EC 5.3.1.1). Catalysed by triosephosphate isomerase (TIM): TPI1 (104637277).
  beta-D-Fructose 2,6-bisphosphate => D-Fructose 6-phosphate. beta-D-Fructose 2,6-bisphosphate + H2O <=> D-Fructose 6-phosphate + Orthophosphate (R00763, EC 3.1.3.46). Catalysed by 6-phosphofructo-2-kinase / fructose-2,6-biphosphatase 3: PFKFB3 (104637374); fructose-2,6-bisphosphatase: TIGAR (104638195); 6-phosphofructo-2-kinase / fructose-2,6-biphosphatase 2: PFKFB2 (104643792); 6-phosphofructo-2-kinase / fructose-2,6-biphosphatase 4: 104637742.
  D-Fructose 1-phosphate <=> Glycerone phosphate + D-Glyceraldehyde (R02568, EC 4.1.2.13). Catalysed by fructose-bisphosphate aldolase, class I: ALDOC, ALDOB, ALDOA.
  beta-D-Fructose 2,6-bisphosphate => beta-D-Fructose 6-phosphate. beta-D-Fructose 2,6-bisphosphate + H2O <=> beta-D-Fructose 6-phosphate + Orthophosphate (R02731, EC 3.1.3.46). Catalysed by 6-phosphofructo-2-kinase / fructose-2,6-biphosphatase 3: PFKFB3; fructose-2,6-bisphosphatase: TIGAR.
  D-Sorbitol <=> D-Fructose. D-Sorbitol + NAD+ <=> D-Fructose + NADH + H+ (R00875, EC 1.1.1.14). Catalysed by L-iditol 2-dehydrogenase: SORD (104642042).
  D-Sorbitol <=> alpha-D-Glucose. D-Sorbitol + NADP+ <=> alpha-D-Glucose + NADPH + H+ (R01787, EC 1.1.1.21). Catalysed by aldehyde reductase: 104632186, 104632770, 104640134, 104640135.
  L-Fucose 1-phosphate <=> GDP-L-fucose. GTP + L-Fucose 1-phosphate <=> Diphosphate + GDP-L-fucose (R01951, EC 2.7.7.30). Catalysed by fucose-1-phosphate guanylyltransferase: FPGT (104641252).
  L-Fuconate => 2-Dehydro-3-deoxy-L-fuconate. L-Fuconate <=> 2-Dehydro-3-deoxy-L-fuconate + H2O (R03688, EC 4.2.1.68). Catalysed by L-fuconate dehydratase: ENOSF1 (104638284).

This pathway is Fructose and mannose metabolism - Balearica regulorum gibbericeps (East African grey crowned-crane).
KEGG pathway breg00051
Class: Metabolism > Carbohydrate metabolism

[Modules complete in this genome]
  GDP-Man biosynthesis, Man => GDP-Man (M01015)
